MapMan bin: RNA processing > organelle machinery > pre-mRNA splicing > plastidial RNA splicing > group-II intron splicing > RNA helicase (ISE2)
Species: Capsicum annuum
Database: MapMan bin assignment (PLAZA 5.0)
Identifier: 16.11.4.1.1.3
Parent bin: RNA processing > organelle machinery > pre-mRNA splicing > plastidial RNA splicing > group-II intron splicing

Genes assigned to this bin (1):
- CAN.G549.5
